# Homologous recombination - Nereida sp. NH-UV-3
KEGG pathway ner03440
Organism: Nereida sp. NH-UV-3 (Prokaryotes > Bacteria > Alphaproteobacteria > Nereida)
Genes are placed on KEGG's reference pathway by orthology. The organism may not use every step.
Only part of this genome's gene assignments is listed here.
Class: Genetic Information Processing > Replication and repair

[Genes]
  pnp (NeNHUV3_17820): polyribonucleotide nucleotidyltransferase [K00962; EC 2.7.7.8]
  dnaN (NeNHUV3_16800): DNA polymerase III subunit beta [K02338; EC 2.7.7.7]
  ruvB (NeNHUV3_22160): holliday junction DNA helicase RuvB [K03551; EC 5.6.2.4]
  recA (NeNHUV3_02810): recombination protein RecA [K03553]
  recG (NeNHUV3_03850): ATP-dependent DNA helicase RecG [K03655; EC 5.6.2.4]
